EMBL GEMs Zhouia amylolytica CGMCC 1 6114: Starch and sucrose metabolism
Organism: Zhouia amylolytica CGMCC 1 6114
3 reactions and 3 genes.
The model file names no subsystems; reactions are grouped by the subsystem or pathway that their identifiers have in BiGG, VMH, KEGG or MetaCyc, so a group may be only a fragment of its pathway.

1. Beta-glucosidase (BGLA), EC 3.2.1.74
   H2O + Cellobiose => 2 D-Glucose  (cytosol)
   Genes: WP_074980173.1

2. Alpha glucosidase (MALT), EC 3.2.1.20
   H2O + Maltose => 2 D-Glucose  (cytosol)
   Genes: WP_074976677.1

3. Maltose phosphorylase (MPL), EC 2.4.1.8
   Maltose + Phosphate => D-Glucose + Beta D Glucose 1 phosphate  (cytosol)
   Genes: WP_074976247.1